LPS lipid A biosynthesis in [Actinomadura] parvosata subsp. kistnae

Class: Bacterial outer membrane biogenesis. Proteins placed by automatic annotation (unreviewed entries).

Member: UDP-N-acetylglucosamine diphosphorylase (EC 2.7.7.23); glucosamine-1-phosphate N-acetyltransferase (EC 2.3.1.157). Genes: glmU (BKM31_50840, A0A1V0AER8)
  N-acetyl-alpha-D-glucosamine 1-phosphate + UTP + H(+) = UDP-N-acetyl-alpha-D-glucosamine + diphosphate [RHEA:13509]
  alpha-D-glucosamine 1-phosphate + acetyl-CoA = N-acetyl-alpha-D-glucosamine 1-phosphate + CoA + H(+) [RHEA:13725]
